1891186.3 (emmamglass/ProbioticsAndWomensHealth): Reactions with no subsystem
Organism: Vibrio aphrogenes
108 reactions and 131 genes.
Identifiers like vhr:AL538_09995 are KEGG genes, often of other species, which seem to stand in for this genome's matching genes.

reaction | equation | compartment | EC | gene rule | PMID
glutathione-disulfide reductase | NADH + H+ + Oxidized glutathione <-> NAD + 2 GSH | cytosol | 1.8.1.7 | vhr:AL538_09995 | -
4-amino-4-deoxy-alpha-L-arabinopyranosyl ditrans,octacis-undecaprenyl phosphate:KDO2-lipid A 4-amino-4-deoxy-alpha-L-arabinopyranosyltransferase | kdo2-lipid a + Undecaprenyl phosphate alpha-L-Ara4N <-> alpha-Kdo-(2->4)-alpha-Kdo-(2->6)-[4-P-L-Ara4N]-lipid A + (2Z,6Z,10Z,14Z,18Z,22Z,26Z,30Z,34E,38E)-3,7,11,15,19,23,27,31,35,39,43-undecamethyltetratetraconta-2,6,10,14,18,22,26,30,34,38,42-undecaen-1-yl phosphate | cytosol | 2.4.2.43 | tim:GMBLW1_42580 | -
Undecaprenyl Phosphate-Alpha-L-Ara4N Transferase | Lipid IV(A) + Undecaprenyl phosphate alpha-L-Ara4N <-> Lipid IIA + (2Z,6Z,10Z,14Z,18Z,22Z,26Z,30Z,34E,38E)-3,7,11,15,19,23,27,31,35,39,43-undecamethyltetratetraconta-2,6,10,14,18,22,26,30,34,38,42-undecaen-1-yl phosphate | cytosol | 2.4.2.43 | tim:GMBLW1_42580 | -
Undecaprenyl Phosphate-Alpha-L-Ara4N Transferase | kdo2-lipid iva + Undecaprenyl phosphate alpha-L-Ara4N <-> 4'-alpha-L-Ara4N-alpha-KDO-(2->4)-alpha-KDO-(2->6)-lipid IVA + (2Z,6Z,10Z,14Z,18Z,22Z,26Z,30Z,34E,38E)-3,7,11,15,19,23,27,31,35,39,43-undecamethyltetratetraconta-2,6,10,14,18,22,26,30,34,38,42-undecaen-1-yl phosphate | cytosol | 2.4.2.43 | tim:GMBLW1_42580 | -
CTP:tRNA cytidylyltransferase | tRNA with a 3' cytidine + CTP <-> tRNA with a 3' CC + PPi + H+ | cytosol | 2.7.7.72 | salq:SYNTR_1310 or van:VAA_03763 or bba:Bd1820 | -
ATP:tRNA adenylyltransferase | tRNA with a 3' CC + ATP <-> tRNA with a 3' CCA end + PPi + H+ | cytosol | 2.7.7.72 | salq:SYNTR_1310 or van:VAA_03763 or bba:Bd1820 | -
Monocarboxylic acid amide amidohydrolase | Monocarboxylic acid amide + H2O <-> NH3 + Carboxylic acid | cytosol | 3.5.1.4 | adi:B5T_00050 or vei:Veis_0353 or lagg:B0E33_10030 | -
Aconitate Hydratase, Glyoxysome | Citrate <-> Isocitrate | cytosol | 4.2.1.3 | hyf:DTO96_101282 or vex:VEA_002570 | -
2-oxoglutarate synthase | Succinyl-CoA + Reducedferredoxin + CO2 + H+ <-> CoA + 2-Oxoglutarate + Oxidizedferredoxin | cytosol | 1.2.7.3 | dat:HRM2_37580 | -
(FeFe)-hydrogenase | 2 H+ + 2 Reducedferredoxin <-> 2 Oxidizedferredoxin + H2 | cytosol | 1.12.7.2, 1.12.99.- | rrf:F11_01620 or emi:Emin_1130 | -
Dihydrolipoamide Dehydrogenase | NAD + Dihydrolipoamide <-> NADH + H+ + Lipoamide | cytosol | 1.8.1.4 | aoe:Clos_2147 or vas:GT360_12095 | -
3-Methyl-2-Oxobutanoate:Lipoamide Oxidoreductase(Decarboxylating And Acceptor-2-Methylpropanoylating) | 3-Methyl-2-oxobutanoate + Lipoamide + H+ -> S-(2-Methylpropionyl)-dihydrolipoamide + CO2 | cytosol | 1.2.4.4 | sta:STHERM_c19760 or vbs:EGM51_15505 | -
2-oxoisovalerate dehydrogenase, putative / 3-methyl-2-oxobutanoate dehydrogenase, putative / branched-chain alpha-keto acid dehydrogenase E1 alpha subunit, putative | 2-Oxo-3-methylvalerate + H+ + Lipoamide <-> S-(2-Methylbutanoyl)-dihydrolipoamide + CO2 | cytosol | 1.2.4.4 | sta:STHERM_c19760 or vbs:EGM51_15505 | -
PYRUVATEDECARB-RXN | Pyruvate + H+ + Lipoamide -> CO2 + S-Acetyldihydrolipoamide | cytosol | 1.2.4.1 | vag:N646_1612 | -
Pled | 2 GTP <-> 2 PPi + 2 H+ + cdiGMP | cytosol | 2.7.7.65 | swo:Swol_0600 or arac:E0W69_007880 or tjr:TherJR_1765 or pgo:FSB84_16470 or sulf:CAP31_05005 or din:Selin_1616 or dba:Dbac_1483 or bon:A361_22425 or rbs:RHODOSMS8_00412 or kst:KSMBR1_1896 or alf:CFBP5473_09090 or agi:FSB73_00420 or ddf:DEFDS_0740 or acaa:ACAN_0617 or dth:DICTH_0403 or gba:J421_2715 or fgg:FSB75_09435 or hco:LOKO_02746 | -
Phosphodiesterase (Misleading) | cdiGMP + H2O <-> 5'-Phosphoguanylyl(3'->5')guanosine + H+ | cytosol | 3.1.4.52 | pzu:PHZ_c0552 or lew:DAI21_21145 or vas:GT360_09370 | -
Fadh2:Nad+ Oxidoreductase | FAD + NADH + H+ <-> FADH2 + NAD | cytosol | 1.5.1.37 | lam:LA2_10115 | -
Acylphosphatase | 1,3-Bisphospho-D-glycerate + H2O -> 3-Phosphoglycerate + Phosphate + H+ | cytosol | 3.6.1.7 | vaf:D1115_07010 or pecq:AD017_30410 | -
[enzyme]-S-sulfanylcysteine:tRNA-uridine sulfurtransferase(ATP-hydrolysing) | tRNA uridine + C15812 + ATP <-> tRNA containing s2U + C15811 + PPi + AMP | cytosol | 2.8.1.4 | rxy:Rxyl_1354 or vta:A1659 or fph:Fphi_1863 | -
ATP:adenylylsulfate 3'-phosphotransferase | ATP + Adenylylselenate <-> 3'-Phosphoadenylylselenate + ADP + H+ | cytosol | 2.7.1.25 | ksc:CD178_02331 or pmob:HG718_01310 or sno:Snov_3279 or lug:FPZ22_04235 or pla:Plav_3064 or taz:TREAZ_1731 or vct:JV59_37725 | -
rxn03282 | 5beta-Cholestane-3alpha,7alpha,26-triol + NAD <-> 3alpha,7alpha-Dihydroxy-5beta-cholestan-26-al + NADH + H+ | cytosol | 1.1.1.1 | jar:G7057_08870 or nzo:SAMEA4504057_0298 | -
3alpha,7alpha-Dihydroxy-5beta-cholestan-26-al:NAD+ oxidoreductase | H2O + NAD + 3alpha,7alpha-Dihydroxy-5beta-cholestan-26-al <-> 3alpha,7alpha-Dihydroxy-5beta-cholestanate + NADH + 2 H+ | cytosol | 1.2.1.3 | bxe:Bxe_A0172 | -
4-(phosphonooxy)threonine:NAD oxidoreductase | NAD + 4-(Phosphonooxy)-threonine -> NADH + CO2 + 3-Amino-2-oxopropyl phosphate | cytosol | 1.1.1.262 | vsp:VS_0371 or rhj:HZY79_12550 | -
NADH:(quinone-acceptor) oxidoreductase | Vitamin K + NADH + H+ <-> Reduced Vitamin K + NAD | cytosol | 1.6.5.2 | rsp:RSP_3025 or vmi:AL543_20105 or mmyr:MXMO3_00343 or esj:SJ05684_b55300 | -
Atp:L-Selenomethione S-Adenosyltransferase | H2O + ATP + Selenomethionine <-> Se-Adenosylselenomethionine + Phosphate + PPi + H+ | cytosol | 2.5.1.6 | vsc:VSVS12_02845 | -
Hydrogen Sulfide Nadp Oxidoreductase | 3 H2O + NADP + H2S <-> NADPH + 5 H+ + Sulfite | cytosol | - | vna:PN96_14960 or vfm:VFMJ11_0297 or epy:EpC_03220 | -
O3-Acetyl-L-serine acetate-lyase (adding hydrogen sulfide) | H2S2O3 + O-Acetyl-L-serine + trdrd <-> Acetate + H+ + Sulfite + L-Cysteine + trdox | cytosol | 2.5.1.47, 2.5.1.49 | pfla:Pflav_073950 or vni:VIBNI_A2625 or vqi:CCZ37_08545 | -
O-Succinylhomoserine (Thiol)-Lyase | L-Cysteine + O-Succinyl-L-homoserine -> Cystathionine + Succinate + H+ | cytosol | 2.5.1.48 | vhr:AL538_07860 | -
Protein biosynthesis | 0.5 L-Alanine + 0.25 L-Arginine + 0.5 L-Asparagine + 0.5 L-Aspartate + 0.05 L-Cysteine + 0.25 L-Glutamine + 0.5 L-Glutamate + 0.5 Glycine + 0.05 L-Histidine + 0.5 L-Isoleucine + 0.5 L-Leucine + 0.5 L-Lysine + 0.25 L-Methionine + 0.5 L-Phenylalanine + 0.25 L-Proline + 0.5 L-Serine + 0.5 L-Threonine + 0.05 L-Tryptophan + 0.25 L-Tyrosine + 0.5 L-Valine + H2O + 20 ATP -> Protein biosynthesis + 20 ADP + 20 Phosphate | cytosol | - | - | -
Biomass Reaction | 0.4 Protein biosynthesis + 0.15 RNA transcription + 0.05 DNA replication + 0.05 Lipid + 0.2 Cell Wall polymer + 0.2 Cofactor Pool + 20 H2O + 20 ATP -> Biomass + 20 ADP + 20 Phosphate | cytosol | - | - | -
rxn03431 | NA 1986 + Pyrroloquinoline-quinone -> PQQH2 + 2-Propyn-1-al | cytosol | 1.1.2.8 | dge:Dgeo_1149 | -
2-Propyn-1-al:NAD+ oxidoreductase | 2-Propyn-1-al + H2O + NAD <-> Propynoate + NADH + 2 H+ | cytosol | 1.2.1.3 | bxe:Bxe_A0172 | -
(S)-2-Acetolactate pyruvate-lyase (carboxylating) | 2-Hydroxyethyl-ThPP + Pyruvate <-> (2S)-2-hydroxy-2-methyl-3-oxobutanoate + TPP | cytosol | 2.2.1.6 | saly:E8E00_01505 or vbr:A6E01_01685 or pgb:H744_2c0289 or vha:VIBHAR_00411 | -
(S)-2-Aceto-2-hydroxybutanoate pyruvate-lyase (carboxylating) | 2-Oxobutyrate + 2-Hydroxyethyl-ThPP <-> 2-Aceto-2-hydroxybutanoate + TPP | cytosol | 2.2.1.6 | saly:E8E00_01505 or vbr:A6E01_01685 or pgb:H744_2c0289 or vha:VIBHAR_00411 | -
2-Acetolactate pyruvate-lyase (carboxylating) | Pyruvate + 2-Hydroxyethyl-ThPP <-> TPP + ALCTT | cytosol | 2.2.1.6 | saly:E8E00_01505 or vbr:A6E01_01685 or pgb:H744_2c0289 | -
dTDPglucose 4-epimerase | dTDPglucose <-> dTDP-galactose | cytosol | 5.1.3.2 | vfl:AL536_01975 or nko:Niako_6756 or vhr:AL538_05895 | -
3'(2'),5'-BISPHOSPHATE-NUCLEOTIDASE-RXN | H2O + Adenosine 3-5-bisphosphate -> Phosphate + AMP | cytosol | 3.1.3.7 | kst:KSMBR1_2007 or vag:N646_2333 or vni:VIBNI_A1278 or bpj:B2904_orf1700 or dal:Dalk_2742 | -
Acetaldehyde oxime hydro-lyase | Aldoxime <-> R-CN + H2O | cytosol | 4.99.1.5 | noh:G5V57_16060 | -
tRNA-guanine:queuine tRNA-ribosyltransferase | Base Q + tRNA guanine <-> tRNA queuine + Guanine | cytosol | 2.4.2.29 | vfl:AL536_17195 or psf:PSE_3210 | -
Cyanoglycoside glucohydrolase | Cyanoglycoside + H2O <-> Cyanohydrin + D-Glucose | cytosol | 3.2.1.21 | now:GBF35_11770 or noa:BKM31_32915 | -
B-Galactosidase | D-Glucose + Galactose -> LACT + H2O | cytosol | 3.2.1.108, 3.2.1.23 | vbh:CMV30_06060 | -
Nicotinate Nucleotide Pyrophosphate Phosphoribosyltransferase Carboxylating | H+ + 5 PRPP + 3 Quinolinate -> 13 CO + 6 PPi + 3 Nicotinate ribonucleotide | cytosol | - | vpk:M636_09345 | -
N-Acetylmuramoyl-Ala amidohydrolase | N-Acetylmuramoyl-Ala + H2O <-> N-Acetyl-D-muramoate + L-Alanine | cytosol | 3.5.1.28 | spdr:G6053_23675 or vsc:VSVS12_02908 or micg:GJV80_20440 or miq:B5D77_08715 or vas:GT360_13010 | -
Plastoquinol:oxidized-plastocyanin oxidoreductase | Plastoquinol-9 + 2 Oxidized plastocyanin <-> Plastoquinone A + 2 Reduced plastocyanin + 2 H+ | cytosol | 1.10.9.1 | fis:FIS3754_14320 | -
Plastoquinol:oxidized-plastocyanin oxidoreductase | Plastoquinol-1 + 2 Oxidized plastocyanin <-> Plastoquinone-1 + 2 H+ + 2 Reduced plastocyanin | cytosol | 1.10.9.1 | fis:FIS3754_14320 | -
Protein N6 Octanoyl Lysine Sulfur Sulfurtransferase | Protein N6-(octanoyl)lysine + S-Adenosyl-L-methionine + 2 S <-> Protein N6-(lipoyl)lysine + L-Methionine + H+ + 5'-Deoxyadenosine | cytosol | - | vas:GT360_03915 | -
Acyl-CoA:methylmalonyl-CoA C-acyltransferase (decarboxylating, oxoacyl- and enoyl-reducing) | L-methylmalonyl-CoA + Acyl-CoA + NADPH + 4 H+ <-> Multi-methyl-branched acyl-CoA + H2O + NADP + CoA + CO2 | cytosol | 2.3.1.111 | mmi:MMAR_1767 | -
UDP-N-acetyl-D-glucosamine:protein-O-beta-N-acetyl-D-glucosaminyl transferase | [Protein]-L-serine + UDP-N-acetylglucosamine <-> [Protein]-3-O-(N-acetyl-D-glucosaminyl)-L-serine + UDP | cytosol | 2.4.1.255 | app:CAP2UW1_1847 | -
Udp-N-Acetyl-D-Galactosamine:D-Glucuronyl-N-Acetyl-1,3-Beta-D-Galactosaminylproteoglycan Beta-1,4-N-Acetylgalactosaminyltransferase | D-Glucuronyl-N-acetyl-1,3-beta-D-galactosaminylproteoglycan + UDP-N-acetyl-D-galactosamine <-> N-Acetyl-beta-D-galactosaminyl-1,4-beta-D-glucuronyl-N-acetyl-1,3- beta-D-galactosaminylproteoglycan + UDP | cytosol | 2.4.1.175 | this:HZT40_01845 | -
2-dehydro-L-idonate:NADP+ 5-oxidoreductase | 2-Dehydro-D-galactonate + NADP <-> 2,5-diketo-D-gluconate + NADPH + H+ | cytosol | 1.1.1.274 | cauf:CSW63_02940 | -
Methanol Hydrogen Peroxide Oxidoreductase | H2O2 + Methanol -> 2 H2O + Formaldehyde | cytosol | 1.11.1.21, 1.11.1.6, 1.11.1.7 | gsn:YC6258_04616 | -
6-Phospho-Beta-D-Glucosyl-(1->4)-D-Glucose 6-Phosphoglucohydrolase | cellobiose 6-phoshate + H2O <-> beta-D-Glucose + beta-D-Glucose 6-phosphate | cytosol | 3.2.1.86 | ppr:PBPRB2006 or vcc:FAZ90_18750 | -
menaquinol:O2 oxidoreductase (H+-transporting) | O2 + 2 Menaquinol <-> 2 H2O + 2 mql7 | cytosol | 1.10.3.12 | cohn:KCTCHS21_56640 or bfm:BP422_01230 or anm:GFC28_2744 or afl:Aflv_0274 | -
4-Carboxy-2-oxo-3-hexenedioate delta2,delta4-2-oxo,delta3-isomerase | 4-Carboxy-2-oxo-3-hexenedioate <-> 4-Carboxy-2-hydroxyhexa-2,4-dienedioate | cytosol | 5.3.3.10 | vfl:AL536_21640 | -
(5-L-Glutamyl)-Peptide:Se-Methylselenocysteine 5-Glutamyltransferase | Se-Methylselenocysteine + (5-L-Glutamyl)-peptide <-> 5-L-Glutamyl-Se-methylselenocysteine + Peptide | cytosol | 2.3.2.2 | pur:AOC03_00885 | -
gamma-glutamyltranspeptidase family protein | Leukotriene C4 + H2O <-> LTD4 + 2-Aminoglutaric acid | cytosol | 2.3.2.2 | pur:AOC03_00885 | -
Gamma Glutamyl Beta Aminopropiononitrile Amidohydrolase | 2-Aminoglutaric acid + H+ + L-3-Cyanoalanine -> gamma-Glutamyl-3-aminopropiononitrile + H2O + CO2 | cytosol | - | pur:AOC03_00885 | -
ATP:N-acetyl-D-glucosamine 1-phosphotransferase | ATP + N-Acetyl-beta-D-glucosamine <-> ADP + H+ + 2-acetamido-2-deoxy-1-O-phosphonato-alpha-D-glucopyranose | cytosol | 2.7.1.162 | same:SAMCFNEI73_Ch0038 or pdt:Prede_2170 | -
N,N'-diacetylchitobiose:phosphate N-acetyl-D-glucosaminyltransferase | 2-acetamido-2-deoxy-1-O-phosphonato-alpha-D-glucopyranose + N-Acetyl-beta-D-glucosamine -> Phosphate + Chitobiose | cytosol | 2.4.1.280 | vtu:IX91_02445 | -
tRNA containing 5-carboxymethylaminomethyl-2-thiouridine:oxygenoxidoreductase | tRNA containing cnm5s2U + H2O + O2 <-> tRNA containing 5-aminomethyl-2-thiouridine + H2O2 + Glyoxalate | cytosol | 1.5.3.- | vtu:IX91_04560 | -
S-adenosyl-L-methionine:tRNA 5-methylaminomethyl-2-thiouridinemethyltransferase | tRNA containing 5-aminomethyl-2-thiouridine + S-Adenosyl-L-methionine <-> tRNA containing 5-methylaminomethyl-2-thiouridylate + S-Adenosyl-homocysteine + H+ | cytosol | 2.1.1.61 | vtu:IX91_04560 | -
R05617_c | 37 1-4-Dihydroxy-2-naphthoate + 14 Farnesylfarnesylgeraniol <-> 27 CO2 + 14 PPi + 135 H+ + 47 2dmmq7 | cytosol | - | vcc:FAZ90_01115 | -
Udp Glucose Nad 6 Oxidoreductase | H2O + NAD + UDP-glucose -> NADH + 4 H+ + UDPglucuronate | cytosol | - | vbr:A6E01_00950 | -
Alpha-D-Glucuronate:N-Acetyl-Beta-D-Galactosaminyl-(1->4)-Beta-D-Glucuronosyl-Proteoglycan 3-Beta-Glucuronosyltransferase | N-Acetyl-beta-D-galactosaminyl-(1->4)-beta-D- glucuronosylproteoglycan + UDPglucuronate <-> beta-D-Glucuronosyl-(1->3)-N-acetyl-beta-D-galactosaminyl-(1->4)- beta-D-glucuronosylproteoglycan + UDP | cytosol | 2.4.1.226 | this:HZT40_01845 | -
Alpha-Amylase, Amy3, Putative / 1,4-Alpha-D-Glucan Glucanohydrolase, Putative | Starch <-> Dextrin | cytosol | 3.2.1.1 | vej:VEJY3_22261 | -
Histidinol dehydrogenase | H2O + 2 NAD + L-Histidinol <-> 2 NADH + 3 H+ + L-Histidine | cytosol | 1.1.1.23 | vni:VIBNI_A2291 | -
Purine-Nucleoside:Phosphate Ribosyltransferase | Purine + Ribose 1-phosphate -> Nebularine + Phosphate | cytosol | 2.4.2.1 | ols:Olsu_1422 or vas:GT360_11610 | -
ethanol:quinone oxidoreductase | Ethanol + Q <-> Acetaldehyde + QH2 | cytosol | 1.1.5.5 | apt:APA01_00870 | -
CDP-Diacylglycerol pyrophostatase (n-C16:0) | CDP-1,2-dihexadecanoylglycerol + H2O <-> 1,2-dihexadecanoyl-sn-glycerol 3-phosphate + CMP + H+ | cytosol | 3.6.1.26 | - | -
Phospholipase A1 (phosphatidate, n-C16:0) (periplasm) | H2O + 1,2-dihexadecanoyl-sn-glycerol 3-phosphate <-> H+ + Palmitate + 2-hexadecanoyl-sn-glycerol 3-phosphate | cytosol | 3.1.1.32 | - | -
Lysophospholipase L2 (2-acylglycerophosphotidate, n-C16:0) | 2-hexadecanoyl-sn-glycerol 3-phosphate + H2O <-> 2 H+ + Glycerol-3-phosphate + Palmitate | cytosol | 3.1.1.5 | - | -
Lysophospholipase L2 (2-acylglycerophosphotidate, n-C14:0) | H2O + 2-tetradecanoyl-sn-glycerol 3-phosphate <-> 2 H+ + Glycerol-3-phosphate + Myristic acid | cytosol | 3.1.1.5 | - | -
Phosphatidylglycerol synthase (n-C14:0) | CDP-1,2-ditetradecanoylglycerol + Glycerol-3-phosphate <-> Phosphatidylglycerophosphate ditetradecanoyl + CMP | cytosol | 2.7.8.5 | - | -
Lipid composition | 0.005 Phosphatidylglycerophosphate dihexadecanoyl + 0.005 Diglucosyl-1,2 dipalmitoylglycerol + 0.005 Phosphatidylglycerophosphate ditetradecanoyl + 0.005 Phosphatidylglycerol dioctadecanoyl + 0.005 Diglucosyl-1,2 dimyristoylglycerol + 0.005 Monoglucosyl-1,2 dipalmitoylglycerol + 0.005 Monoglucosyl-1,2 dimyristoylglycerol -> Lipid | cytosol | - | - | -
Lysophospholipase L2 (2-acylglycerophosphotidate, n-C18:0) | H2O + 2-octadecanoyl-sn-glycerol 3-phosphate <-> 2 H+ + Glycerol-3-phosphate + ocdca | cytosol | 3.1.1.5 | - | -
Phosphatidylglycerol synthase (n-C16:0) | Glycerol-3-phosphate + CDP-1,2-dihexadecanoylglycerol <-> CMP + Phosphatidylglycerophosphate dihexadecanoyl | cytosol | 2.7.8.5 | - | -
Phospholipase A1 (phosphatidate, n-C18:0) (periplasm) | 1,2-dioctadecanoyl-sn-glycerol 3-phosphate + H2O <-> ocdca + 2-octadecanoyl-sn-glycerol 3-phosphate + H+ | cytosol | 3.1.1.32 | - | -
Phospholipase A1 (phosphatidate, n-C14:0) (periplasm) | 1,2-ditetradecanoyl-sn-glycerol 3-phosphate + H2O <-> Myristic acid + 2-tetradecanoyl-sn-glycerol 3-phosphate + H+ | cytosol | 3.1.1.32 | - | -
diacylglycerol kinase (n-C16:0) | ATP + 1,2-Diacyl-sn-glycerol dihexadecanoyl <-> ADP + 1,2-dihexadecanoyl-sn-glycerol 3-phosphate | cytosol | 2.7.1.107 | - | -
DNA replication | dATP + 0.5 dCTP + TTP + 0.5 dGTP + 4 ATP + H2O -> DNA replication + 4 ADP + 4 Phosphate + PPi | cytosol | - | - | -
myristoyl-UDP-glucosyltransferase (monoglucosyl) | 1,2-Diacyl-sn-glycerol ditetradecanoyl + UDP-glucose <-> UDP + Monoglucosyl-1,2 dimyristoylglycerol | cytosol | - | - | -
myristoyl-UDP-glucosyltransferase (diglucosyl) | Monoglucosyl-1,2 dimyristoylglycerol + UDP-glucose <-> Diglucosyl-1,2 dimyristoylglycerol + UDP | cytosol | - | - | -
palmitoyl-UDP-glucosyltransferase (monoglucosyl) | 1,2-Diacyl-sn-glycerol dihexadecanoyl + UDP-glucose <-> Monoglucosyl-1,2 dipalmitoylglycerol + UDP | cytosol | - | - | -
palmitoyl-UDP-glucosyltransferase (diglucosyl) | UDP-glucose + Monoglucosyl-1,2 dipalmitoylglycerol <-> UDP + Diglucosyl-1,2 dipalmitoylglycerol | cytosol | - | - | -
alcohol dehydrogenase [NAD(P)+] | Fenchyl alcohol + NADP + H+ <-> (R)-(+)-Citronellal + NADPH | cytosol | 1.1.1.71 | - | -
Aldehyde Dehydrogenase [Nad(P)+] | H2O + NAD + (R)-(+)-Citronellal <-> Decanoate + NADH | cytosol | 1.2.1.5 | - | -
Sodium Pump | H2O [extracellular] + 2 K+ [extracellular] + 3 Na+ [extracellular] + ATP [cytosol] <-> 2 K+ [cytosol] + 3 Na+ [cytosol] + ADP [cytosol] + Phosphate [cytosol] + H+ [cytosol] | several | 3.6.3.9, 7.2.2.l | - | -
RNA transcription | 0.5 CTP + 0.5 UTP + 2 ATP + 0.5 GTP + H2O -> RNA transcription + 2 ADP + 2 Phosphate + PPi | cytosol | - | - | -
Fatty acid oxidation (octadecanoate) | 8 NADH + PPi + AMP + 9 Acetyl-CoA + 9 H+ + 8 FADH2 -> 8 H2O + ATP + 8 NAD + 9 CoA + 8 FAD + ocdca | cytosol | - | - | -
Lipopolysaccharide synthesis (Ecoli) | 2 UDP-glucose + 4 H+ + 2 CDPethanolamine + 3 CMP-KDO + kdo2-lipid a + 3 ADP-L-glycero-D-manno-heptose <-> lipopolysaccharide (Ecoli) + 3 ADP + 2 UDP + 3 CMP + 2 CDP | cytosol | - | - | -
Gram negative cell wall biosynthesis | 2 lipopolysaccharide (Ecoli) + 0.05 generic peptidoglycan (mass) -> Cell Wall polymer | cytosol | - | - | -
diacylglycerol kinase (n-C14:0) | ATP + 1,2-Diacyl-sn-glycerol ditetradecanoyl <-> ADP + 1,2-ditetradecanoyl-sn-glycerol 3-phosphate | cytosol | 2.7.1.107 | - | -
CDP-diacylglycerol synthetase (n-C14:0) | CTP + 1,2-ditetradecanoyl-sn-glycerol 3-phosphate <-> PPi + H+ + CDP-1,2-ditetradecanoylglycerol | cytosol | 2.7.7.41 | - | -
Teichoic acid biosynthesis | CDPglycerol + N-Acetyl-beta-D-mannosaminyl-1,4-N-acetyl-D- glucosaminyldiphosphoundecaprenol -> CMP + Teichoic acid | cytosol | - | - | -
Gram positive cell wall biosynthesis | 0.05 Teichoic acid + 1.5 generic peptidoglycan (mass) -> Cell Wall polymer | cytosol | - | - | -
Fatty acid oxidation (tetradecanoate) | 6 NADH + PPi + AMP + 7 Acetyl-CoA + 7 H+ + 6 FADH2 -> 6 H2O + ATP + 6 NAD + 7 CoA + 6 FAD + Myristic acid | cytosol | - | - | -
Peptidoglycan synthesis | Undecaprenyl-diphospho-N-acetylmuramoyl-(N-acetylglucosamine)-L-alanyl-gamma-D-glutamyl-L-lysyl-D-alanyl-D-alanine + Undecaprenyl-diphospho-N-acetylmuramoyl--N-acetylglucosamine-L-ala-D-glu-meso-2-6-diaminopimeloyl-D-ala-D-ala + 4 ATP + H2O -> generic peptidoglycan (mass) + Bactoprenyl diphosphate + 0.5 D-Alanine + 4 ADP + 4 Phosphate | cytosol | - | - | -
rxn11036 | H2O + ATP + CO2 + Dimethylacryloyl-CoA -> ADP + Phosphate + 2 H+ + 3-Methylglutaconyl-CoA | cytosol | - | - | -
Fatty acid oxidation (n-C16:0) | 7 NADH + PPi + AMP + 8 Acetyl-CoA + 8 H+ + 7 FADH2 -> 7 H2O + ATP + 7 NAD + 8 CoA + 7 FAD + Palmitate | cytosol | - | - | -
Cytochrome C Oxidase | O2 + 4 H+ + 4 Cytochrome c2+ <-> 2 H2O + 4 Cytochrome c3+ | cytosol | 1.7.2.1, 1.9.3.1 | hhy:Halhy_4875 or vsc:VSVS12_04228 or vag:N646_4629 or rhj:HZY79_01585 or vvu:VV2_0565 or hyr:BSY239_3393 | -
Nitrite:(acceptor) oxidoreductase | H2O + Nitrite + 2 Cytochrome c3+ <-> Nitrate + 3 H+ + 2 Cytochrome c2+ | cytosol | 1.7.99.4 | opf:CBP31_02170 | -
Reduced-Riboflavin:Nad+ Oxidoreductase | Riboflavin + NADH + 2 H+ <-> Reduced riboflavin + NAD | cytosol | 1.5.1.30, 1.5.1.41 | lam:LA2_10115 or vfu:vfu_A00054 | -
reduced-riboflavin:NADP+ oxidoreductase | Reduced riboflavin + NADP <-> NADPH + 2 H+ + Riboflavin | cytosol | 1.5.1.30, 1.5.1.41 | vfu:vfu_A00054 | -
Cofactor Pool | 0.005 BIOT + 0.005 PAN + 0.005 Pyridoxol + 0.005 Folate + 0.005 Nicotinamide + 0.005 ABEE + 0.005 Riboflavin + 0.005 Thiamin + 0.005 Co2+ + 0.005 Mn2+ + 0.005 Mg + 0.005 Na+ + 0.005 Ca2+ + 0.005 Fe2+ + 0.005 K+ + 0.005 Cl- + 0.005 Acetyl-CoA + 0.0005 CoA + 0.0005 FAD + 0.005 NAD + 0.005 NADH + 0.005 NADP + 0.005 NADPH + 0.005 ATP + 0.005 ADP + 0.5 Phosphate + 0.005 PPi + 0.005 GTP + 0.005 GDP -> Cofactor Pool | cytosol | - | - | -
biotin carboxylase | Holo-[carboxylase] + ATP + H2CO3 <-> Carboxybiotin-carboxyl-carrier protein + ADP + Phosphate + H+ | cytosol | 6.3.4.14 | vna:PN96_14195 | -
Acetyl-Coa Carboxylase (Biotin-Dependent) | Acetyl-CoA + Carboxybiotin-carboxyl-carrier protein <-> Malonyl-CoA + Holo-[carboxylase] | cytosol | 6.4.1.2 | vsh:BSZ05_02775 or vsp:VS_0904 | -
cardiolipin synthase (periplasmic, n-C18:0) | 2 Phosphatidylglycerol dioctadecanoyl <-> cardiolipin tetraoctadecanoyl + Glycerol | cytosol | - | - | -
cardiolipin hydrolase (periplasm, n-C18:0) | cardiolipin tetraoctadecanoyl + H2O <-> 1,2-dioctadecanoyl-sn-glycerol 3-phosphate + Phosphatidylglycerol dioctadecanoyl | cytosol | - | - | -

Genes: vhr:AL538_09995, tim:GMBLW1_42580, pzu:PHZ_c0552, lew:DAI21_21145, vas:GT360_09370, salq:SYNTR_1310, van:VAA_03763, bba:Bd1820, hhy:Halhy_4875, vsc:VSVS12_04228, vag:N646_4629, rhj:HZY79_01585, vvu:VV2_0565, hyr:BSY239_3393, adi:B5T_00050, vei:Veis_0353, lagg:B0E33_10030, hyf:DTO96_101282, vex:VEA_002570, dat:HRM2_37580, sta:STHERM_c19760, vbs:EGM51_15505, aoe:Clos_2147, vas:GT360_12095, swo:Swol_0600, arac:E0W69_007880, tjr:TherJR_1765, pgo:FSB84_16470, sulf:CAP31_05005, din:Selin_1616, dba:Dbac_1483, bon:A361_22425, rbs:RHODOSMS8_00412, kst:KSMBR1_1896, alf:CFBP5473_09090, agi:FSB73_00420, ddf:DEFDS_0740, acaa:ACAN_0617, dth:DICTH_0403, gba:J421_2715, fgg:FSB75_09435, hco:LOKO_02746, lam:LA2_10115, vfu:vfu_A00054, vaf:D1115_07010, pecq:AD017_30410, opf:CBP31_02170, rxy:Rxyl_1354, vta:A1659, fph:Fphi_1863, ksc:CD178_02331, pmob:HG718_01310, sno:Snov_3279, lug:FPZ22_04235, pla:Plav_3064, taz:TREAZ_1731, vct:JV59_37725, jar:G7057_08870, nzo:SAMEA4504057_0298, vsp:VS_0371, rhj:HZY79_12550, rsp:RSP_3025, vmi:AL543_20105, mmyr:MXMO3_00343, esj:SJ05684_b55300, vsc:VSVS12_02845, vna:PN96_14960, vfm:VFMJ11_0297, epy:EpC_03220, bxe:Bxe_A0172, dge:Dgeo_1149, saly:E8E00_01505, vbr:A6E01_01685, pgb:H744_2c0289, vha:VIBHAR_00411, vfl:AL536_01975, nko:Niako_6756, vhr:AL538_05895, kst:KSMBR1_2007, vag:N646_2333, vni:VIBNI_A1278, bpj:B2904_orf1700, dal:Dalk_2742, vag:N646_1612, noh:G5V57_16060, vfl:AL536_17195, psf:PSE_3210, now:GBF35_11770, noa:BKM31_32915, vpk:M636_09345, spdr:G6053_23675, vsc:VSVS12_02908, micg:GJV80_20440, miq:B5D77_08715, vas:GT360_13010, fis:FIS3754_14320, vbh:CMV30_06060, vas:GT360_03915, mmi:MMAR_1767, vna:PN96_14195, app:CAP2UW1_1847, pfla:Pflav_073950, vni:VIBNI_A2625, vqi:CCZ37_08545, vhr:AL538_07860, this:HZT40_01845, cauf:CSW63_02940, gsn:YC6258_04616, ppr:PBPRB2006, vcc:FAZ90_18750, cohn:KCTCHS21_56640, bfm:BP422_01230, anm:GFC28_2744, afl:Aflv_0274, vsh:BSZ05_02775, vsp:VS_0904, vfl:AL536_21640, pur:AOC03_00885, vtu:IX91_02445, same:SAMCFNEI73_Ch0038, pdt:Prede_2170, vtu:IX91_04560, vcc:FAZ90_01115, vbr:A6E01_00950, vej:VEJY3_22261, rrf:F11_01620, emi:Emin_1130, vni:VIBNI_A2291, ols:Olsu_1422, vas:GT360_11610, apt:APA01_00870